# Protein biosynthesis > organelle machinery > plastidial ribosome > large ribosomal subunit proteome > component psRPL18

Organism: Anthoceros agrestis
Source: MapMan bin assignment (PLAZA 5.0)

Genes assigned to this bin (1):
- AagrBONN_evm.TU.Sc2ySwM_368.2340

Identifier: 17.7.2.1.16
Parent bin: Protein biosynthesis > organelle machinery > plastidial ribosome > large ribosomal subunit proteome
